Organism: Luteimonas yindakuii. Proteins placed by automatic annotation (unreviewed entries).

Sub-pathway: sulfite from sulfate
Step 1 of 3: sulfate adenylyltransferase (EC 2.7.7.4). Genes: cysD (E4582_00765, A0A4Z1RFJ1)
  sulfate + ATP + H(+) = adenosine 5'-phosphosulfate + diphosphate [RHEA:18133]
Step 1 of 3: sulfate adenylyltransferase (EC 2.7.7.4); adenylyl-sulfate kinase (EC 2.7.1.25). Genes: cysC (E4582_00770, A0A4Z1R9S1)
  sulfate + ATP + H(+) = adenosine 5'-phosphosulfate + diphosphate [RHEA:18133]
  adenosine 5'-phosphosulfate + ATP = 3'-phosphoadenylyl sulfate + ADP + H(+) [RHEA:24152]

Pathway: hydrogen sulfide biosynthesis (sulfur metabolism) in Luteimonas yindakuii.
